A KEGG organism pathway
Organism: Glycocaulis alkaliphilus (Prokaryotes > Bacteria > Alphaproteobacteria > Glycocaulis)
Genes are placed on KEGG's reference pathway by orthology. The organism may not use every step.
Only part of this genome's gene assignments is listed here.

[Reactions]
  Propenoyl-CoA <=> 3-Hydroxypropionyl-CoA. 3-Hydroxypropionyl-CoA <=> Propenoyl-CoA + H2O (R03045, EC 4.2.1.17). Catalysed by enoyl-CoA hydratase: X907_0612; 3-hydroxyacyl-CoA dehydrogenase / enoyl-CoA hydratase / 3-hydroxybutyryl-CoA epimerase: X907_2246.
  3-Oxopropanoate => Acetyl-CoA. 3-Oxopropanoate + CoA + NAD+ <=> Acetyl-CoA + CO2 + NADH + H+ (R00705, EC 1.2.1.18, 1.2.1.27). Catalysed by malonate-semialdehyde dehydrogenase (acetylating) / methylmalonate-semialdehyde dehydrogenase: X907_0002.
  3-Oxopropanoate => Acetyl-CoA. 3-Oxopropanoate + CoA + NADP+ <=> Acetyl-CoA + CO2 + NADPH + H+ (R00706, EC 1.2.1.18). Catalysed by malonate-semialdehyde dehydrogenase (acetylating) / methylmalonate-semialdehyde dehydrogenase: X907_0002.
  beta-Alanine => Pantothenate. ATP + (R)-Pantoate + beta-Alanine <=> AMP + Diphosphate + Pantothenate (R02473, EC 6.3.2.1). Catalysed by pantoate--beta-alanine ligase: X907_1300.
  L-Aspartate => beta-Alanine. L-Aspartate <=> beta-Alanine + CO2 (R00489, EC 4.1.1.11). Catalysed by aspartate 1-decarboxylase: X907_0951.
  3-Aminopropanal => beta-Alanine. 3-Aminopropanal + NAD+ + H2O <=> beta-Alanine + NADH + H+ (R00904, EC 1.2.1.3). Catalysed by aldehyde dehydrogenase (NAD+): X907_1564.
  4-Aminobutyraldehyde => 4-Aminobutanoate. 4-Aminobutyraldehyde + NAD+ + H2O <=> 4-Aminobutanoate + NADH + H+ (R02549, EC 1.2.1.3). Catalysed by aldehyde dehydrogenase (NAD+): X907_1564.

Name of this pathway: beta-Alanine metabolism - Glycocaulis alkaliphilus
KEGG pathway gak00410
Class: Metabolism > Metabolism of other amino acids
